# Alanine, aspartate and glutamate metabolism - Pseudidiomarina andamanensis
KEGG pathway panm00250
Organism: Pseudidiomarina andamanensis (Prokaryotes > Bacteria > other Gammaproteobacteria > Pseudidiomarina)
Genes are placed on KEGG's reference pathway by orthology. The organism may not use every step.
Only part of this genome's gene assignments is listed here.
Class: Metabolism > Amino acid metabolism

## Reactions
* L-Glutamate <=> Ammonia + 2-Oxoglutarate. L-Glutamate + NAD+ + H2O <=> 2-Oxoglutarate + Ammonia + NADH + H+ (R00243, EC 1.4.1.2). Catalysed by glutamate dehydrogenase: D3795_03020.
* L-Glutamine => Ammonia + L-Glutamate. L-Glutamine + H2O <=> L-Glutamate + Ammonia (R00256, EC 3.5.1.2). Catalysed by glutaminase: glsA (D3795_10295).
* L-Glutamine => D-Glucosamine 6-phosphate. L-Glutamine + D-Fructose 6-phosphate <=> L-Glutamate + D-Glucosamine 6-phosphate (R00768, EC 2.6.1.16). Catalysed by glutamine---fructose-6-phosphate transaminase (isomerizing): glmS (D3795_08670).
* (S)-1-Pyrroline-5-carboxylate <=> L-Glutamate. (S)-1-Pyrroline-5-carboxylate + NAD+ + 2 H2O <=> L-Glutamate + NADH + H+ (R00707, EC 1.2.1.88). Catalysed by RHH-type transcriptional regulator, proline utilization regulon repressor / proline dehydrogenase / delta 1-pyrroline-5-carboxylate dehydrogenase: putA (D3795_05325).
* (S)-1-Pyrroline-5-carboxylate <=> L-Glutamate. (S)-1-Pyrroline-5-carboxylate + NADP+ + 2 H2O <=> L-Glutamate + NADPH + H+ (R00708, EC 1.2.1.88). Catalysed by RHH-type transcriptional regulator, proline utilization regulon repressor / proline dehydrogenase / delta 1-pyrroline-5-carboxylate dehydrogenase: putA.
* Pyruvate => L-Alanine. L-Alanine + NAD+ + H2O <=> Pyruvate + Ammonia + NADH + H+ (R00396, EC 1.4.1.1). Catalysed by alanine dehydrogenase: ald (D3795_03240).
* L-Aspartate => L-Asparagine. ATP + L-Aspartate + Ammonia <=> AMP + Diphosphate + L-Asparagine (R00483, EC 6.3.1.1). Catalysed by aspartate--ammonia ligase: asnA (D3795_06165).
* L-Asparagine => L-Aspartate. L-Asparagine + H2O <=> L-Aspartate + Ammonia (R00485, EC 3.5.1.1). Catalysed by L-asparaginase / beta-aspartyl-peptidase: D3795_03555.
* L-Aspartate <=> L-Asparagine. ATP + L-Aspartate + L-Glutamine + H2O <=> AMP + Diphosphate + L-Asparagine + L-Glutamate (R00578, EC 6.3.5.4). Catalysed by asparagine synthase (glutamine-hydrolysing): asnB (D3795_04330).
